Photosynthesis > photophosphorylation > chlororespiration > NADH dehydrogenase-like (NDH) complex > subcomplex A > component NdhO
Schrenkiella parvula, MapMan bin assignment (PLAZA 5.0)

Identifier: 1.1.8.1.2.8
Parent bin: Photosynthesis > photophosphorylation > chlororespiration > NADH dehydrogenase-like (NDH) complex > subcomplex A

Genes assigned to this bin (1):
- Sp5g30020
